Glycine biosynthesis in candidate division MSBL1 archaeon SCGC-AAA261D19

Class: Amino-acid biosynthesis. Proteins placed by automatic annotation (unreviewed entries).

Other members. Genes: glyA (AKJ43_01140, A0A133V893)
